One subsystem of Gut microbiome atlas model msp_0769, a genome-scale metabolic model of Agathobaculum butyriciproducens (metagenomic species pangenome msp_0769): 16 reactions.
The model file names no subsystems; reactions are grouped by the subsystem or pathway that their identifiers have in BiGG, VMH, KEGG or MetaCyc, so a group may be only a fragment of its pathway.

reaction | equation | compartment | EC | gene rule | PMID
(R)-Mevalonate:NAD+ oxidoreductase (CoA-acetylating) | 2 NAD + CoA + Mevalonic acid ⇌ 2 NADH + 2 H+ + HMG-CoA | cytosol | 1.1.1.88 | - | -
ATP:(R)-5-phosphomevalonate phosphotransferase | ATP + 5-phosphomevalonate ⇌ ADP + 5-diphosphomevalonate | cytosol | 2.7.4.2 | - | -
ATP:(R)-5-diphosphomevalonate carboxy-lyase (dehydrating) | ATP + 5-diphosphomevalonate → ADP + Phosphate + CO2 + Isopentenyldiphosphate | cytosol | 4.1.1.33 | - | -
Isopentenyl-diphosphate delta3-delta2-isomerase | Isopentenyldiphosphate ⇌ DMAPP | cytosol | 5.3.3.2 | - | -
Dimethylallyl-diphosphate:isopentenyl-diphosphate | Isopentenyldiphosphate + DMAPP → PPi + Geranyldiphosphate | cytosol | 2.5.1.1, 2.5.1.10, 2.5.1.29 | - | -
Geranyl-diphosphate:isopentenyl-diphosphate geranyltrans-transferase | Isopentenyldiphosphate + Geranyldiphosphate → PPi + Farnesyldiphosphate | cytosol | 2.5.1.1, 2.5.1.10, 2.5.1.29 | - | -
trans,trans-Farnesyl-diphosphate:isopentenyl-diphosphate | Isopentenyldiphosphate + Farnesyldiphosphate → PPi + Geranylgeranyl diphosphate | cytosol | 2.5.1.29 | - | -
decaprenyl synthase | 7 Isopentenyldiphosphate + Farnesyldiphosphate → 7 PPi + all trans Decaprenyl diphosphate | cytosol | 2.5.1.91 | - | -
di-trans,poly-cis-Decaprenyl-diphosphate:isopentenyl-diphosphate | 7 Isopentenyldiphosphate + trans,trans,cis-Geranylgeranyl diphosphate → 7 PPi + Bactoprenyl diphosphate | cytosol | 2.5.1.31 | - | -
CTP: 2-C-Methyl-D-erythritol 4-phosphate cytidylyltransferase | CTP + 2-C-methyl-D-erythritol4-phosphate ⇌ PPi + 4--cytidine5-diphospho-2-C-methyl-D-erythritol | cytosol | 2.7.7.60 | - | -
ATP: 4-(Cytidine 5'-diphospho)-2-C-methyl-D-erythritol | ATP + 4--cytidine5-diphospho-2-C-methyl-D-erythritol ⇌ ADP + 2-phospho-4--cytidine5-diphospho-2-C-methyl-D-erythritol | cytosol | 2.7.1.148 | - | -
2-Phospho-4-(cytidine 5'-diphospho)-2-C-methyl-D-erythritol | CMP + 2-C-methyl-D-erythritol2-4-cyclodiphosphate → 2-phospho-4--cytidine5-diphospho-2-C-methyl-D-erythritol | cytosol | 4.6.1.12 | - | -
1-Deoxy-D-xylulose-5-phosphate isomeroreductase | NADP + 2-C-methyl-D-erythritol4-phosphate ⇌ NADPH + H+ + 1-deoxy-D-xylulose5-phosphate | cytosol | 1.1.1.267 | - | -
(E)-4-hydroxy-3-methylbut-2-en-1-yl-diphosphate:oxidized ferredoxinoxidoreductase (hydrating) | 2-C-methyl-D-erythritol2-4-cyclodiphosphate + 2 Reducedferredoxin ⇌ H2O + 1-Hydroxy-2-methyl-2-butenyl 4-diphosphate + 2 Oxidizedferredoxin | cytosol | 1.17.7.1 | - | -
isopentenyl-diphosphate:NAD(P)+ oxidoreductase | NADPH + H+ + 1-Hydroxy-2-methyl-2-butenyl 4-diphosphate → H2O + NADP + Isopentenyldiphosphate | cytosol | 1.17.1.2 | - | -
1-hydroxy-2-methyl-2-(E)-butenyl 4-diphosphate reductase (dmpp) | NADH + H+ + 1-Hydroxy-2-methyl-2-butenyl 4-diphosphate → H2O + NAD + DMAPP | cytosol | 1.17.1.2 | - | -

Subsystem: Terpenoid backbone biosynthesis